Organism: Oryza sativa Japonica Group
Source: MapMan bin assignment (MapMan store resource 541)

Component Clp1 (1):
- LOC4328733 (protein CLP1 homolog)

Component Pcf11 (2):
LOC4344833, LOC4347878

MapMan bin: RNA processing > RNA modification > mRNA polyadenylation > Cleavage Factor II (CF-IIm) complex
Identifier: 16.2.2.5
Parent bin: RNA processing > RNA modification > mRNA polyadenylation
Child terms with annotated genes: RNA processing > RNA modification > mRNA polyadenylation > Cleavage Factor II (CF-IIm) complex > component Clp1 (1); RNA processing > RNA modification > mRNA polyadenylation > Cleavage Factor II (CF-IIm) complex > component Pcf11 (2)
